EMBL GEMs Chloroherpeton thalassium ATCC 35110: TCA cycle
Organism: Chloroherpeton thalassium ATCC 35110
4 reactions and 3 genes.
The model file names no subsystems; reactions are grouped by the subsystem or pathway that their identifiers have in BiGG, VMH, KEGG or MetaCyc, so a group may be only a fragment of its pathway.

reaction | equation | compartment | EC | gene rule | PMID
2-oxoglutarate synthase (rev) | 2-Oxoglutarate + CoA + H+ + Oxidized ferredoxin => CO2 + Succinyl-CoA + Reduced ferredoxin | cytosol | 1.2.7.3 | - | -
Pyruvate carboxylase | ATP + Bicarbonate + Pyruvate => ADP + H+ + Oxaloacetate + Phosphate | cytosol | 6.4.1.1 | WP_012501168.1 or WP_012501169.1 | -
Pyruvate dehydrogenase (dihydrolipoamide dehydrogenase) reversible | NAD+ + Dihydrolipoamide => H+ + NADH + Lipoamide | cytosol | 1.8.1.4 | WP_012500714.1 | -
Oxoglutarate dehydrogenase (lipoamide) | 2-Oxoglutarate + H+ + Lipoamide <=> CO2 + S Succinyldihydrolipoamide | cytosol | 1.2.4.2 | - | -

Genes: WP_012501168.1, WP_012501169.1, WP_012500714.1